# Lysine biosynthesis - Flavobacterium ammonificans
KEGG pathway fao00300
Organism: Flavobacterium ammonificans (Prokaryotes > Bacteria > Bacteroidota > Flavobacterium)
Genes are placed on KEGG's reference pathway by orthology. The organism may not use every step.
Class: Metabolism > Amino acid metabolism

[Lysine biosynthesis, DAP aminotransferase pathway, aspartate => lysine (module M00527, complete in this genome)]
(1) L-Aspartate => 4-Phospho-L-aspartate. ATP + L-Aspartate <=> ADP + 4-Phospho-L-aspartate (R00480, EC 2.7.2.4). Catalysed by aspartate kinase: lysC (SHINM13_02790); bifunctional aspartokinase / homoserine dehydrogenase 1: thrA_1 (SHINM13_09070), thrA_2 (SHINM13_18080).
(2) 4-Phospho-L-aspartate => L-Aspartate 4-semialdehyde. L-Aspartate 4-semialdehyde + Orthophosphate + NADP+ <=> 4-Phospho-L-aspartate + NADPH + H+ (R02291, EC 1.2.1.11). Catalysed by aspartate-semialdehyde dehydrogenase: asd (SHINM13_07960).
(3) L-Aspartate 4-semialdehyde => (2S,4S)-4-Hydroxy-2,3,4,5-tetrahydrodipicolinate. L-Aspartate 4-semialdehyde + Pyruvate <=> (2S,4S)-4-Hydroxy-2,3,4,5-tetrahydrodipicolinate + H2O (R10147, EC 4.3.3.7). Catalysed by 4-hydroxy-tetrahydrodipicolinate synthase: dapA (SHINM13_15710).
(4) (2S,4S)-4-Hydroxy-2,3,4,5-tetrahydrodipicolinate => 2,3,4,5-Tetrahydrodipicolinate. 2,3,4,5-Tetrahydrodipicolinate + NAD+ + H2O <=> (2S,4S)-4-Hydroxy-2,3,4,5-tetrahydrodipicolinate + NADH + H+ (R04198, EC 1.17.1.8). Catalysed by 4-hydroxy-tetrahydrodipicolinate reductase: dapB (SHINM13_11520). Alternatively: 2,3,4,5-Tetrahydrodipicolinate + NADP+ + H2O <=> (2S,4S)-4-Hydroxy-2,3,4,5-tetrahydrodipicolinate + NADPH + H+ (R04199, EC 1.17.1.8). Catalysed by 4-hydroxy-tetrahydrodipicolinate reductase: dapB.
(5) 2,3,4,5-Tetrahydrodipicolinate <=> LL-2,6-Diaminoheptanedioate. LL-2,6-Diaminoheptanedioate + 2-Oxoglutarate <=> 2,3,4,5-Tetrahydrodipicolinate + L-Glutamate + H2O (R07613, EC 2.6.1.83). Catalysed by LL-diaminopimelate aminotransferase: aspC3 (SHINM13_09240).
(6) LL-2,6-Diaminoheptanedioate <=> meso-2,6-Diaminoheptanedioate (R02735, EC 5.1.1.7). Catalysed by diaminopimelate epimerase: dapF (SHINM13_00120).
(7) meso-2,6-Diaminoheptanedioate => L-Lysine. meso-2,6-Diaminoheptanedioate <=> L-Lysine + CO2 (R00451, EC 4.1.1.20). Catalysed by diaminopimelate decarboxylase: SHINM13_12840.

[Lysine biosynthesis, succinyl-DAP pathway, aspartate => lysine (module M00016, partly present)]
(1) L-Aspartate => 4-Phospho-L-aspartate. Reaction R00480 (lysC, thrA_1, thrA_2), as in step 1 of module M00527.
(2) 4-Phospho-L-aspartate => L-Aspartate 4-semialdehyde. Reaction R02291 (asd), as in step 2 of module M00527.
(3) L-Aspartate 4-semialdehyde => (2S,4S)-4-Hydroxy-2,3,4,5-tetrahydrodipicolinate. Reaction R10147 (dapA), as in step 3 of module M00527.
(4) (2S,4S)-4-Hydroxy-2,3,4,5-tetrahydrodipicolinate => 2,3,4,5-Tetrahydrodipicolinate. Reaction R04198 (dapB), as in step 4 of module M00527. Alternatively: Reaction R04199 (dapB), as in step 4 of module M00527.
(5) 2,3,4,5-Tetrahydrodipicolinate => N-Succinyl-2-L-amino-6-oxoheptanedioate. Succinyl-CoA + 2,3,4,5-Tetrahydrodipicolinate + H2O <=> CoA + N-Succinyl-2-L-amino-6-oxoheptanedioate (R04365, EC 2.3.1.117). Catalysed by 2,3,4,5-tetrahydropyridine-2,6-dicarboxylate N-succinyltransferase: dapD (SHINM13_19190).
(6) N-Succinyl-2-L-amino-6-oxoheptanedioate <=> N-Succinyl-LL-2,6-diaminoheptanedioate. N-Succinyl-LL-2,6-diaminoheptanedioate + 2-Oxoglutarate <=> N-Succinyl-2-L-amino-6-oxoheptanedioate + L-Glutamate (R04475, EC 2.6.1.17). Catalysed by acetylornithine/N-succinyldiaminopimelate aminotransferase: SHINM13_15900, argD (SHINM13_18970).
(7) N-Succinyl-LL-2,6-diaminoheptanedioate => LL-2,6-Diaminoheptanedioate. Reaction R02734. No gene is listed for this step.
(8) LL-2,6-Diaminoheptanedioate <=> meso-2,6-Diaminoheptanedioate. Reaction R02735 (dapF), as in step 6 of module M00527.
(9) meso-2,6-Diaminoheptanedioate => L-Lysine. Reaction R00451 (SHINM13_12840), as in step 7 of module M00527.

[Further reactions]
  meso-2,6-Diaminoheptanedioate => UDP-N-acetylmuramoyl-L-alanyl-gamma-D-glutamyl-meso-2,6-diaminopimelate. ATP + UDP-N-acetylmuramoyl-L-alanyl-D-glutamate + meso-2,6-Diaminoheptanedioate <=> ADP + Orthophosphate + UDP-N-acetylmuramoyl-L-alanyl-gamma-D-glutamyl-meso-2,6-diaminopimelate (R02788, EC 6.3.2.13). Catalysed by UDP-N-acetylmuramoyl-L-alanyl-D-glutamate--2,6-diaminopimelate ligase: murE (SHINM13_01230).
  UDP-N-acetylmuramoyl-L-alanyl-gamma-D-glutamyl-meso-2,6-diaminopimelate => UDP-N-acetylmuramoyl-L-alanyl-D-glutamyl-6-carboxy-L-lysyl-D-alanyl-D-alanine. ATP + UDP-N-acetylmuramoyl-L-alanyl-gamma-D-glutamyl-meso-2,6-diaminopimelate + D-Alanyl-D-alanine <=> ADP + Orthophosphate + UDP-N-acetylmuramoyl-L-alanyl-D-glutamyl-6-carboxy-L-lysyl-D-alanyl-D-alanine (R04617, EC 6.3.2.10). Catalysed by Alr-MurF fusion protein: mur_alr (SHINM13_07940); UDP-N-acetylmuramoyl-tripeptide--D-alanyl-D-alanine ligase: murF (SHINM13_09580).
  L-Homoserine <=> L-Aspartate 4-semialdehyde. L-Homoserine + NAD+ <=> L-Aspartate 4-semialdehyde + NADH + H+ (R01773, EC 1.1.1.3). Catalysed by bifunctional aspartokinase / homoserine dehydrogenase 1: thrA_1, thrA_2.
  L-Homoserine <=> L-Aspartate 4-semialdehyde. L-Homoserine + NADP+ <=> L-Aspartate 4-semialdehyde + NADPH + H+ (R01775, EC 1.1.1.3). Catalysed by bifunctional aspartokinase / homoserine dehydrogenase 1: thrA_1, thrA_2.

[Compounds on the reference map, across all species]
Acetyl-CoA; 2-Oxoglutarate; L-Lysine; L-Aspartate; L-Homoserine; 2-Oxoadipate; L-Aspartate 4-semialdehyde; N6-(L-1,3-Dicarboxypropyl)-L-lysine; LL-2,6-Diaminoheptanedioate; meso-2,6-Diaminoheptanedioate; L-2-Aminoadipate; (R)-2-Hydroxybutane-1,2,4-tricarboxylate; 4-Phospho-L-aspartate; L-2-Amino-6-oxoheptanedioate; 2,3,4,5-Tetrahydrodipicolinate; (Z)-But-1-ene-1,2,4-tricarboxylate; L-2-Aminoadipate 6-semialdehyde; N6-Acetyl-LL-2,6-diaminoheptanedioate; N-Succinyl-LL-2,6-diaminoheptanedioate; N-Succinyl-2-L-amino-6-oxoheptanedioate; UDP-N-acetylmuramoyl-L-alanyl-gamma-D-glutamyl-meso-2,6-diaminopimelate; UDP-N-acetylmuramoyl-L-alanyl-D-glutamyl-6-carboxy-L-lysyl-D-alanyl-D-alanine; alpha-Aminoadipoyl-S-acyl enzyme; N-Acetyl-L-2-amino-6-oxopimelate; L-2-Aminoadipate adenylate; Homoisocitrate; L-Pyrrolysine; LysW-gamma-L-alpha-aminoadipate; LysW-gamma-L-alpha-aminoadipyl 6-phosphate; LysW-gamma-L-alpha-aminoadipate 6-semialdehyde; LysW-gamma-L-lysine; (2S,4S)-4-Hydroxy-2,3,4,5-tetrahydrodipicolinate; (2R,3R)-3-Methylornithine; (2R,3R)-3-Methylornithinyl-N6-lysine; (2R,3R)-3-Methylglutamyl-5-semialdehyde-N6-lysine

[Modules complete in this genome]
  Lysine biosynthesis, DAP aminotransferase pathway, aspartate => lysine (M00527)

[Related pathways]
  Glycolysis / Gluconeogenesis; Citrate cycle (TCA cycle); Alanine, aspartate and glutamate metabolism; Glycine, serine and threonine metabolism; Lysine degradation; Peptidoglycan biosynthesis; Pyruvate metabolism
